Organism: Sediminispirochaeta smaragdinae DSM 11293. Proteins placed by automatic annotation (unreviewed entries).

Member: tRNA (guanine(46)-N(7))-methyltransferase (EC 2.1.1.33). Genes: trmB (Spirs_2538, E1R4B0)
  guanosine(46) in tRNA + S-adenosyl-L-methionine = N(7)-methylguanosine(46) in tRNA + S-adenosyl-L-homocysteine [RHEA:42708]

Pathway: N(7)-methylguanine-tRNA biosynthesis (trna modification) in Sediminispirochaeta smaragdinae DSM 11293.
